# Protein homeostasis > proteolysis > protease inhibitor activities > PR6 protease inhibitor

Organism: Allium sativum
Source: MapMan bin assignment (PLAZA 5.0)

Genes assigned to this bin (13):
Asa0G01948, Asa0G04471, Asa2G02075, Asa3G05123, Asa3G05124, Asa5G02201, Asa5G02202, Asa5G02903, Asa5G02904, Asa6G00954, Asa6G03902, Asa8G00120, Asa8G05214

Identifier: 19.4.6.4
Parent bin: Protein homeostasis > proteolysis > protease inhibitor activities
